Protein glycosylation in Geomesophilobacter sediminis

Class: Protein modification. Proteins placed by automatic annotation (unreviewed entries).

Other members. Genes: JFN93_23885 (A0A8J7M304)
